Protein modification > targeting peptide maturation > mitochondrion > IMP inner mitochondrial membrane signal peptidase heterodimer
Durio zibethinus, MapMan bin assignment (PLAZA 5.0)

Identifier: 18.11.2.1
Parent bin: Protein modification > targeting peptide maturation > mitochondrion
Child terms with annotated genes: Protein modification > targeting peptide maturation > mitochondrion > IMP inner mitochondrial membrane signal peptidase heterodimer > component IMP1 (3); Protein modification > targeting peptide maturation > mitochondrion > IMP inner mitochondrial membrane signal peptidase heterodimer > component IMP2 (2)

Protein modification > targeting peptide maturation > mitochondrion > IMP inner mitochondrial membrane signal peptidase heterodimer > component IMP1 (3):
- Duzib187G1747
- Duzib192G0213
- Duzib242G0002

Protein modification > targeting peptide maturation > mitochondrion > IMP inner mitochondrial membrane signal peptidase heterodimer > component IMP2 (2):
Duzib093G1838, Duzib106G0434
